Organism: Amycolatopsis jiangsuensis. Proteins placed by automatic annotation (unreviewed entries).

Sub-pathway: phenylpyruvate from prephenate
Step 1 of 1: prephenate dehydratase (EC 4.2.1.51). Genes: BJY18_004531 (A0A840IWR9)
  prephenate + H(+) = 3-phenylpyruvate + CO2 + H2O [RHEA:21648]

Pathway: L-phenylalanine biosynthesis (amino-acid biosynthesis) in Amycolatopsis jiangsuensis.
